DNA damage response > homologous recombination repair (HR) > DNA resection MRE11-RAD50-NBS1 (MRN) complex > component NBS1
Helianthus annuus, MapMan bin assignment (PLAZA 5.0)

Identifier: 14.3.3.3
Parent bin: DNA damage response > homologous recombination repair (HR) > DNA resection MRE11-RAD50-NBS1 (MRN) complex

Genes assigned to this bin (1):
- HanXRQChr16g0532681
